Integrated stress response (ISR) signaling pathway - Sulfurimonas lithotrophica
KEGG pathway sulg04156
Organism: Sulfurimonas lithotrophica (Prokaryotes > Bacteria > Campylobacterota > Sulfurimonas)
Genes are placed on KEGG's reference pathway by orthology. The organism may not use every step.
Class: Cellular Processes > Cell growth and death

Genes
htpG (FJR48_06935): molecular chaperone HtpG [K04079]
FJR48_03120: tRNA-Met [K14230]
FJR48_04610: tRNA-Ile [K14230]
FJR48_06395: tRNA-Met [K14230]
FJR48_10965: tRNA-Met [K14230]
dnaK (FJR48_02060): molecular chaperone DnaK [K04043]
groL (FJR48_03130): chaperonin GroEL [K04077; EC 5.6.1.7]
